# 2-O-alpha-Mannosyl-D-glycerate Degradation (PW507047)

Organism: Bacteroides stercoris ATCC 43183
Category: Metabolic
Propagated by homology from PW002096

## Summary
2-O-α-Mannosyl-D-glycerate (MG; also named as Alpha-Mannosylglycerate) is an organic compound that will affect the osmosis in hyperthermophilic archaea and bacteria. In E.coli, 2-O-α-mannosyl-D-glycerate PTS permease (mngA) import MG into cell, and then phosphorylate MG to 2-O-(6-phospho-α-mannosyl)-D-glycerate by phosphocarrier protein HPr. 2-O-(6-phospho-α-mannosyl)-D-glycerate is converted to glyceric acid as well as mannose 6-phosphate by alpha-mannosidase mngB. Finally, glyceric acid is catalyzed to 2-Phospho-D-glyceric acid with ATP as energy source by Glycerate kinase 2. E.coli can't use MG as osmotic stress protection, but it can use MG as a carbon source.

## Reactions among these elements
1. Glyceric acid + Adenosine triphosphate => 2-Phospho-D-glyceric acid + Adenosine diphosphate + Hydrogen Ion; catalyst: glycerate kinase

## Proteins
Glycerate kinase

## Genes in the diagram
BACSTE_03539, BACSTE_01140, BACSTE_03695, BACSTE_01172

## Compounds and other labels in the diagram
2(α-D-Mannosyl)-D-glycerate; 2-O-(6-Phospho-α-mannosyl)-D-glycerate; 2-Phospho-D-glyceric acid; Adenosine diphosphate; Adenosine triphosphate; Gluconeogenesis; Glyceric acid; Hydrogen Ion; L-Malic acid; Mannose 6-phosphate; Protein; Water